One subsystem of AGORA2 Lachnospiraceae nov ERR2230148, a genome-scale metabolic model of Lachnospiraceae nov ERR2230148, version 2.01: 3 reactions and 6 genes.
Reactions are grouped by the subsystem they have in other AGORA2 strains.

1. prephenate dehydrogenase, EC 1.3.1.12
   NAD+ + Prephenate => 3-(4-hydroxyphenyl)pyruvate + CO2 + NADH  (cytoplasm)
   Genes: ERR2230148.contigs.RAST.CDS.1344
   MetaNetX MNXR4402

2. Tyrosine Transaminase, EC 2.6.1.1, 2.6.1.5, 2.6.1.57, 2.6.1.9
   2-Oxoglutarate + L-tyrosine <=> 3-(4-hydroxyphenyl)pyruvate + L-glutamate  (cytoplasm)
   Genes: ERR2230148.contigs.RAST.CDS.885 or ERR2230148.contigs.RAST.CDS.1033 or ERR2230148.contigs.RAST.CDS.865 or ERR2230148.contigs.RAST.CDS.846 or ERR2230148.contigs.RAST.CDS.885 or (unknown gene and ERR2230148.contigs.RAST.CDS.2219)
   KEGG R00734; MetaNetX MNXR105000

3. PrephenateNADP+ oxidoreductase(decarboxylating), EC 1.3.1.13
   NADP+ + Prephenate => 3-(4-hydroxyphenyl)pyruvate + CO2 + NADPH  (cytoplasm)
   Genes: ERR2230148.contigs.RAST.CDS.1344
   MetaNetX MNXR4403

Genes: ERR2230148.contigs.RAST.CDS.1344, ERR2230148.contigs.RAST.CDS.885, ERR2230148.contigs.RAST.CDS.1033, ERR2230148.contigs.RAST.CDS.865, ERR2230148.contigs.RAST.CDS.846, ERR2230148.contigs.RAST.CDS.2219

Subsystem: Tyrosine metabolism